# Ribosome - Leucobacter aridicollis
KEGG pathway lari03010
Organism: Leucobacter aridicollis (Prokaryotes > Bacteria > Actinomycetota > Leucobacter)
Projected from a reference pathway through KEGG orthologs, so not all of it need apply to this organism.
Class: Genetic Information Processing > Translation

Genes
  KI794_02860: 16S ribosomal RNA [K01977]
  KI794_06675: 16S ribosomal RNA [K01977]
  KI794_15645: 16S ribosomal RNA [K01977]
  KI794_02865: 23S ribosomal RNA [K01980]
  KI794_06680: 23S ribosomal RNA [K01980]
  KI794_15640: 23S ribosomal RNA [K01980]
  rrf (KI794_02870): 5S ribosomal RNA [K01985]
  rrf (KI794_06685): 5S ribosomal RNA [K01985]
  rrf (KI794_15635): 5S ribosomal RNA [K01985]
  rpsA (KI794_07120): 30S ribosomal protein S1 [K02945]
  rpsB (KI794_09775): 30S ribosomal protein S2 [K02967]
  rpsC (KI794_05005): 30S ribosomal protein S3 [K02982]
  rpsD (KI794_08520): 30S ribosomal protein S4 [K02986]
  rpsE (KI794_05055): 30S ribosomal protein S5 [K02988]
  rpsF (KI794_16130): 30S ribosomal protein S6 [K02990]
  rpsG (KI794_12300): 30S ribosomal protein S7 [K02992]
  rpsH (KI794_05040): 30S ribosomal protein S8 [K02994]
  rpsI (KI794_05160): 30S ribosomal protein S9 [K02996]
  rpsJ (KI794_04970): 30S ribosomal protein S10 [K02946]
  rpsK (KI794_05130): 30S ribosomal protein S11 [K02948]
  rpsL (KI794_12305): 30S ribosomal protein S12 [K02950]
  rpsM (KI794_05125): 30S ribosomal protein S13 [K02952]
  rpsN (KI794_14880): 30S ribosomal protein S14 [K02954]
  rpsO (KI794_11315): 30S ribosomal protein S15 [K02956]
  rpsP (KI794_08795): 30S ribosomal protein S16 [K02959]
  rpsQ (KI794_05020): 30S ribosomal protein S17 [K02961]
  rpsR (KI794_16120): 30S ribosomal protein S18 [K02963]
  rpsS (KI794_04995): 30S ribosomal protein S19 [K02965]
  rpsT (KI794_08670): 30S ribosomal protein S20 [K02968]
  rplA (KI794_15305): 50S ribosomal protein L1 [K02863]
  rplB (KI794_04990): 50S ribosomal protein L2 [K02886]
  rplC (KI794_04975): 50S ribosomal protein L3 [K02906]
  rplD (KI794_04980): 50S ribosomal protein L4 [K02926]
  rplE (KI794_05035): 50S ribosomal protein L5 [K02931]
  rplF (KI794_05045): 50S ribosomal protein L6 [K02933]
  rplI (KI794_16115): 50S ribosomal protein L9 [K02939]
  rplJ (KI794_02025): 50S ribosomal protein L10 [K02864]
  rplK (KI794_15310): 50S ribosomal protein L11 [K02867]
  rplL (KI794_02030): 50S ribosomal protein L7/L12 [K02935]
  rplM (KI794_05155): 50S ribosomal protein L13 [K02871]
  rplN (KI794_05025): 50S ribosomal protein L14 [K02874]
  rplO (KI794_05065): 50S ribosomal protein L15 [K02876]
  rplP (KI794_05010): 50S ribosomal protein L16 [K02878]
  rplQ (KI794_05140): 50S ribosomal protein L17 [K02879]
  rplR (KI794_05050): 50S ribosomal protein L18 [K02881]
  rplS (KI794_09385): 50S ribosomal protein L19 [K02884]
  rplT (KI794_10695): 50S ribosomal protein L20 [K02887]
  rplU (KI794_07145): 50S ribosomal protein L21 [K02888]
  rplV (KI794_05000): 50S ribosomal protein L22 [K02890]
  rplW (KI794_04985): 50S ribosomal protein L23 [K02892]
  rplX (KI794_05030): 50S ribosomal protein L24 [K02895]
  KI794_11560: 50S ribosomal protein L25/general stress protein Ctc [K02897]
  rpmA (KI794_07150): 50S ribosomal protein L27 [K02899]
  rpmB (KI794_14890): 50S ribosomal protein L28 [K02902]
  rpmC (KI794_05015): 50S ribosomal protein L29 [K02904]
  rpmD (KI794_05060): 50S ribosomal protein L30 [K02907]
  KI794_07630: type B 50S ribosomal protein L31 [K02909]
  rpmF (KI794_09045): 50S ribosomal protein L32 [K02911]
  rpmG (KI794_14885): 50S ribosomal protein L33 [K02913]
  rpmH (KI794_16210): 50S ribosomal protein L34 [K02914]
  rpmI (KI794_10700): 50S ribosomal protein L35 [K02916]
  rpmJ (KI794_05120): 50S ribosomal protein L36 [K02919]
